Purine nucleoside salvage in Pseudoflavonifractor capillosus ATCC 29799

Class: Purine metabolism. Proteins placed by automatic annotation (unreviewed entries).

Member: purine-nucleoside phosphorylase (EC 2.4.2.1). Genes: BACCAP_02740 (A6NWZ5)
  a purine 2'-deoxy-D-ribonucleoside + phosphate = a purine nucleobase + 2-deoxy-alpha-D-ribose 1-phosphate [RHEA:36431]
